5-phospho-alpha-D-ribose 1-diphosphate biosynthesis in Mitsuokella jalaludinii

Class: Metabolic intermediate biosynthesis. Proteins placed by automatic annotation (unreviewed entries).

Sub-pathway: 5-phospho-alpha-D-ribose 1-diphosphate from D-ribose 5-phosphate (route I)
Step 1 of 1: ribose-phosphate diphosphokinase (EC 2.7.6.1). Genes: prs (ERS852385_00437, A0A173WW59)
  D-ribose 5-phosphate + ATP = 5-phospho-alpha-D-ribose 1-diphosphate + AMP + H(+) [RHEA:15609]

Not placed at a step:
Member: phosphopentomutase (EC 5.4.2.7). Genes: deoB (ERS852385_00986, A0A173YJJ0)
  2-deoxy-alpha-D-ribose 1-phosphate = 2-deoxy-D-ribose 5-phosphate [RHEA:27658]
  alpha-D-ribose 1-phosphate = D-ribose 5-phosphate [RHEA:18793]
